Organism: Caenorhabditis elegans

Inferred computationally, by protein orthology, from the curated human pathway; names of forms and residue numbers follow that pathway's proteins.

Steps in order, forming a cycle whose starting point here is arbitrary:

Step 1. 2-MAG is transacylated to DAG by PNPLA2/3
Reaction: 2 2-MAG [endoplasmic reticulum membrane] -> Glycerol [cytosol] + DAG [endoplasmic reticulum membrane]
Catalysed by: PNPLA2/3 [endoplasmic reticulum membrane], acylglycerol O-acyltransferase activity (EC 2.3.1)
Where:
  2-MAG = 2-monoglyceride
  DAG = 1,2-diacyl-sn-glycerol
  PNPLA2/3 = any of Homologues of PNPLA2, atgl-1
  Homologues of PNPLA2 = any of atgl-1, PNPLA2 (D1054.1), PNPLA2 (B0524.2)
Evidence (PubMed): 15364929
Leads to: step 4, step 2, step 5
Leads on, in another pathway, to: CDP-ETA and DAG are converted to PE by CEPT1/EPT1; CDP-Cho and DAG are converted to PC by CEPT1 at the ER membrane

Step 2. DAG is acylated to TAG by DGAT1/2
Reaction: acyl-CoA [cytosol] + DAG [endoplasmic reticulum membrane] -> CoA-SH [cytosol] + TAG [endoplasmic reticulum membrane]
Catalysed by: DGAT1/2 [endoplasmic reticulum membrane], diacylglycerol O-acyltransferase activity (EC 2.3.1.20)
Where:
  CoA-SH = coenzyme A(4-)
  TAG = triglyceride
  DGAT1/2 = any of DGAT1 tetramer, Homologues of DGAT2
  DGAT1 tetramer = complex of 4 mboa-2
  Homologues of DGAT2 = any of DGAT2 (K07B1.4), dgtr-1, DGAT2 (Y53G8B.2), dgat-2
Evidence (PubMed): 14521909, 9756920, 11481335
Leads to: step 3

Step 3. TAG is hydrolyzed to DAG by PNPLA2/3
Reaction: TAG [endoplasmic reticulum membrane] + H2O [cytosol] -> LCFA(-) [endoplasmic reticulum membrane] + DAG [endoplasmic reticulum membrane]
Catalysed by: PNPLA2/3 [endoplasmic reticulum membrane], triacylglycerol lipase activity (EC 3.1.1.3)
Where:
  LCFA(-) = long-chain fatty acid anion
Evidence (PubMed): 15364929, 20034933, 21068004
Leads to: step 4, step 2, step 5
Leads on, in another pathway, to: CDP-ETA and DAG are converted to PE by CEPT1/EPT1; CDP-Cho and DAG are converted to PC by CEPT1 at the ER membrane

Step 4. DAG is hydrolyzed to 2-MAG by PNPLA2/3
Reaction: H2O [cytosol] + DAG [endoplasmic reticulum membrane] -> 2-MAG [endoplasmic reticulum membrane] + LCFA(-) [endoplasmic reticulum membrane]
Catalysed by: PNPLA2/3 [endoplasmic reticulum membrane], lipoprotein lipase activity (EC 3.1.1.34)
Evidence (PubMed): 15364929, 20034933, 21068004
Leads to: step 1, step 5

Step 5. 2-MAG and DAG are transacylated to TAG by PNPLA2/3
Reaction: 2-MAG [endoplasmic reticulum membrane] + DAG [endoplasmic reticulum membrane] -> TAG [endoplasmic reticulum membrane] + Glycerol [cytosol]
Catalysed by: PNPLA2/3 [endoplasmic reticulum membrane], acylglycerol O-acyltransferase activity (EC 2.3.1)
Evidence (PubMed): 15364929
Leads to: step 3

Members (8): B0524.2, D1054.1, K07B1.4, Y53G8B.2, atgl-1, dgat-2, dgtr-1, mboa-2

These steps make up the pathway: Acyl chain remodeling of DAG and TAG
Reactome R-CEL-1482883; GO: acylglycerol acyl-chain remodeling (GO:0036155)

Part of: Glycerophospholipid biosynthesis

Evidence (PubMed): 15364929